Oxidative phosphorylation - Microbacterium maritypicum
KEGG pathway mliq00190
Organism: Microbacterium maritypicum (Prokaryotes > Bacteria > Actinomycetota > Microbacterium)
Genes are placed on KEGG's reference pathway by orthology. The organism may not use every step.
Class: Metabolism > Energy metabolism

[Reactions]
Succinate + Quinone => Fumarate + Hydroquinone. Quinone + Succinate <=> Hydroquinone + Fumarate (R02164, EC 1.3.5.1). Catalysed by succinate dehydrogenase flavoprotein subunit: NMQ05_03100, sdhA (NMQ05_06190); succinate dehydrogenase iron-sulfur subunit: NMQ05_06185; succinate dehydrogenase cytochrome b subunit: sdhC (NMQ05_06200); succinate dehydrogenase membrane anchor subunit: NMQ05_06195.

[Other genes on the map]
NMQ05_12195: FAD-dependent oxidoreductase [K03885; EC 1.6.5.9]
NMQ05_07315: Rieske 2Fe-2S domain-containing protein [K03890; EC 7.1.1.8]
NMQ05_07310: ubiquinol-cytochrome c reductase cytochrome b subunit [K03891; EC 7.1.1.8]
NMQ05_07320: c-type cytochrome [K03889; EC 7.1.1.8]
NMQ05_08045: heme o synthase [K02257; EC 2.5.1.141]
NMQ05_07290: cytochrome c oxidase subunit 4 [K27109; EC 7.1.1.9]
NMQ05_07325: heme-copper oxidase subunit III [K02276; EC 7.1.1.9]
ctaD (NMQ05_07285): cytochrome c oxidase subunit I [K02274; EC 7.1.1.9]
coxB (NMQ05_07280): cytochrome c oxidase subunit II [K02275; EC 7.1.1.9]
NMQ05_08055: COX15/CtaA family protein [K02259; EC 1.17.99.9]
NMQ05_15660: cytochrome ubiquinol oxidase subunit I [K00425; EC 7.1.1.7]
cydB (NMQ05_15655): cytochrome d ubiquinol oxidase subunit II [K00426; EC 7.1.1.7]
atpA (NMQ05_10730): F0F1 ATP synthase subunit alpha [K02111; EC 7.1.2.2, 7.2.2.1]
atpD (NMQ05_10720): F0F1 ATP synthase subunit beta [K02112; EC 7.1.2.2, 7.2.2.1]
NMQ05_10725: F0F1 ATP synthase subunit gamma [K02115]
NMQ05_10735: F0F1 ATP synthase subunit delta [K02113]
NMQ05_10715: F0F1 ATP synthase subunit epsilon [K02114]
atpB (NMQ05_10750): F0F1 ATP synthase subunit A [K02108]
NMQ05_10740: F0F1 ATP synthase subunit B [K02109]
atpE (NMQ05_10745): ATP synthase F0 subunit C [K02110]
NMQ05_02830: inorganic diphosphatase [K01507; EC 3.6.1.1]
NMQ05_13750: RNA degradosome polyphosphate kinase [K00937; EC 2.7.4.1]
ppk2 (NMQ05_13615): polyphosphate kinase 2 [K22468; EC 2.7.4.34]

[Modules complete in this genome]
Succinate dehydrogenase, prokaryotes (M00149)
Cytochrome bc1 complex respiratory unit (M00151)
Cytochrome c oxidase, prokaryotes (M00155)
F-type ATPase, prokaryotes and chloroplasts (M00157)
